# Fatty acid degradation - Mannheimia sp. USDA-ARS-USMARC-1261
KEGG pathway mvr00071
Organism: Mannheimia sp. USDA-ARS-USMARC-1261 (Prokaryotes > Bacteria > other Gammaproteobacteria > Mannheimia)
Derived from the reference map by orthology, which does not show that the pathway is active here.
Class: Metabolism > Lipid metabolism

Reactions:
- 3-Oxohexanoyl-CoA <=> Butanoyl-CoA + Acetyl-CoA. Acetyl-CoA + Butanoyl-CoA <=> CoA + 3-Oxohexanoyl-CoA (R01177, EC 2.3.1.9). Catalysed by acetyl-CoA C-acetyltransferase: X781_7900.
- Acetoacetyl-CoA <=> Acetyl-CoA. 2 Acetyl-CoA <=> CoA + Acetoacetyl-CoA (R00238, EC 2.3.1.9). Catalysed by acetyl-CoA C-acetyltransferase: X781_7900.
- Hexadecanoic acid <=> Palmitoyl-CoA. ATP + Hexadecanoic acid + CoA <=> AMP + Palmitoyl-CoA + Diphosphate (R01280, EC 6.2.1.3). Catalysed by long-chain-fatty-acid---CoA ligase: X781_15070, X781_5780.
- Primary alcohol <=> Aldehyde. Primary alcohol + NAD+ <=> Aldehyde + NADH + H+ (R00623, EC 1.1.1.1). Catalysed by acetaldehyde dehydrogenase / alcohol dehydrogenase: X781_7370.

Modules complete in this genome:
- beta-Oxidation, acyl-CoA synthesis (M00086)
